# Cysteine and methionine metabolism - Actinoplanes sichuanensis
KEGG pathway asic00270
Organism: Actinoplanes sichuanensis (Prokaryotes > Bacteria > Actinomycetota > Actinoplanes)
Genes are placed on KEGG's reference pathway by orthology. The organism may not use every step.
Class: Metabolism > Amino acid metabolism

Cysteine and methionine are sulfur-containing amino acids. Cysteine is synthesized from serine through different pathways in different organism groups. In bacteria and plants, cysteine is converted from serine (via acetylserine) by transfer of hydrogen sulfide. In animals, methionine-derived homocysteine is used as sulfur source and its condensation product with serine (cystathionine) is converted to cysteine. Cysteine is metabolized to pyruvate in multiple routes. Methionine is an essential amino acid, which animals cannot synthesize. In bacteria and plants, methionine is synthesized from aspartate. S-Adenosylmethionine (SAM), synthesized from methionine and ATP, is a methyl group donor in many important transfer reactions including DNA methylation for regulation of gene expression. SAM may also be used to regenerate methionine in the methionine salvage pathway.

Methionine biosynthesis, aspartate => homoserine => methionine (module M00017, complete in this genome)
1. L-Aspartate => 4-Phospho-L-aspartate. ATP + L-Aspartate <=> ADP + 4-Phospho-L-aspartate (R00480, EC 2.7.2.4). Catalysed by aspartate kinase: Q0Z83_091250.
2. 4-Phospho-L-aspartate => L-Aspartate 4-semialdehyde. L-Aspartate 4-semialdehyde + Orthophosphate + NADP+ <=> 4-Phospho-L-aspartate + NADPH + H+ (R02291, EC 1.2.1.11). Catalysed by aspartate-semialdehyde dehydrogenase: Q0Z83_091260, Q0Z83_074250.
3. L-Aspartate 4-semialdehyde <=> L-Homoserine. L-Homoserine + NAD+ <=> L-Aspartate 4-semialdehyde + NADH + H+ (R01773, EC 1.1.1.3). Catalysed by homoserine dehydrogenase: Q0Z83_097670. Alternatively: L-Homoserine + NADP+ <=> L-Aspartate 4-semialdehyde + NADPH + H+ (R01775, EC 1.1.1.3). Catalysed by homoserine dehydrogenase: Q0Z83_097670.
4. L-Homoserine <=> O-Succinyl-L-homoserine. Succinyl-CoA + L-Homoserine <=> CoA + O-Succinyl-L-homoserine (R01777, EC 2.3.1.46). Catalysed by homoserine O-acetyltransferase/O-succinyltransferase: Q0Z83_016770.
5. O-Succinyl-L-homoserine => L-Cystathionine. O-Succinyl-L-homoserine + L-Cysteine <=> L-Cystathionine + Succinate (R03260, EC 2.5.1.48). Catalysed by cystathionine gamma-synthase: Q0Z83_080030.
6. From the product of step 3: L-Homoserine => O-Phospho-L-homoserine. ATP + L-Homoserine <=> ADP + O-Phospho-L-homoserine (R01771, EC 2.7.1.39). Catalysed by homoserine kinase: thrB (Q0Z83_097740).
7. O-Phospho-L-homoserine => L-Cystathionine. Reaction R13363. No gene is listed for this step.
8. L-Cystathionine => L-Homocysteine. L-Cystathionine + H2O <=> L-Homocysteine + Ammonia + Pyruvate (R01286, EC 4.4.1.13). Catalysed by cysteine-S-conjugate beta-lyase: Q0Z83_036260, Q0Z83_053870.
9. L-Homocysteine => L-Methionine. 5-Methyltetrahydrofolate + L-Homocysteine <=> Tetrahydrofolate + L-Methionine (R00946, EC 2.1.1.13). Catalysed by 5-methyltetrahydrofolate--homocysteine methyltransferase: metH (Q0Z83_070010). Alternatively: 5-Methyltetrahydropteroyltri-L-glutamate + L-Homocysteine <=> Tetrahydropteroyltri-L-glutamate + L-Methionine (R04405, EC 2.1.1.14). Catalysed by 5-methyltetrahydropteroyltriglutamate--homocysteine methyltransferase: metE (Q0Z83_043350).

Methionine degradation (module M00035, complete in this genome)
1. L-Methionine => S-Adenosyl-L-methionine. Orthophosphate + Diphosphate + S-Adenosyl-L-methionine <=> ATP + L-Methionine + H2O (R00177, EC 2.5.1.6). Catalysed by S-adenosylmethionine synthetase: metK (Q0Z83_107890).
2. S-Adenosyl-L-methionine => S-Adenosyl-L-homocysteine. S-Adenosyl-L-methionine + DNA cytosine <=> S-Adenosyl-L-homocysteine + 5-Methylcytosine in DNA (R04858, EC 2.1.1.37). Catalysed by DNA (cytosine-5)-methyltransferase 1: Q0Z83_001470.
3. S-Adenosyl-L-homocysteine => L-Homocysteine. S-Adenosyl-L-homocysteine + H2O <=> Adenosine + L-Homocysteine (R00192, EC 3.13.2.1). Catalysed by adenosylhomocysteinase: ahcY_1 (Q0Z83_079410), ahcY_2 (Q0Z83_083430).
4. L-Serine + L-Homocysteine => L-Cystathionine. L-Serine + L-Homocysteine <=> L-Cystathionine + H2O (R01290, EC 4.2.1.22). Catalysed by cystathionine beta-synthase: Q0Z83_080150.

Cysteine biosynthesis, serine => cysteine (module M00021, complete in this genome)
1. L-Serine <=> O-Acetyl-L-serine. L-Serine + Acetyl-CoA <=> O-Acetyl-L-serine + CoA (R00586, EC 2.3.1.30). Catalysed by serine O-acetyltransferase: Q0Z83_012710.
2. O-Acetyl-L-serine + Hydrogen sulfide => L-Cysteine. O-Acetyl-L-serine + Hydrogen sulfide <=> L-Cysteine + Acetate (R00897, EC 2.5.1.47). Catalysed by cysteine synthase: Q0Z83_085950, cysK (Q0Z83_012720).

Further reactions
- S-Adenosyl-L-methionine => S-Adenosylmethioninamine. S-Adenosyl-L-methionine + H+ <=> S-Adenosylmethioninamine + CO2 (R00178, EC 4.1.1.50). Catalysed by S-adenosylmethionine decarboxylase: speD (Q0Z83_078370).
- 5'-Methylthioadenosine => S-Methyl-5-thio-D-ribose 1-phosphate. 5'-Methylthioadenosine + Orthophosphate <=> Adenine + S-Methyl-5-thio-D-ribose 1-phosphate (R01402, EC 2.4.2.28). Catalysed by 5'-methylthioadenosine phosphorylase: Q0Z83_079030.
- S-Methyl-5-thio-D-ribose 1-phosphate <=> S-Methyl-5-thio-D-ribulose 1-phosphate (R04420, EC 5.3.1.23). Catalysed by methylthioribose-1-phosphate isomerase: mtnA (Q0Z83_090990).
- 4-Methylthio-2-oxobutanoic acid => L-Methionine. 4-Methylthio-2-oxobutanoic acid + L-Glutamate <=> L-Methionine + 2-Oxoglutarate (R07396, EC 2.6.1.57). Catalysed by aromatic-amino-acid transaminase: tatA (Q0Z83_052670).
- L-Cystathionine <=> L-Cysteine. L-Cystathionine + H2O <=> L-Cysteine + Ammonia + 2-Oxobutanoate (R01001, EC 4.4.1.1). Catalysed by cystathionine gamma-lyase: Q0Z83_099260.
- L-Methionine => Methanethiol. L-Methionine + H2O <=> Methanethiol + Ammonia + 2-Oxobutanoate (R00654, EC 4.4.1.11). Catalysed by methionine-gamma-lyase: Q0Z83_051740, Q0Z83_055400.
- Methanethiol => L-Methionine. O-Acetyl-L-homoserine + Methanethiol <=> L-Methionine + Acetate (R00651, EC 2.5.1.49). Catalysed by O-acetylhomoserine (thiol)-lyase: Q0Z83_016760.
- 5'-Methylthioadenosine => 5'-S-Methyl-5'-thioinosine. 5'-Methylthioadenosine + H2O <=> 5'-S-Methyl-5'-thioinosine + Ammonia (R09660, EC 3.5.4.31). Catalysed by 5-methylthioadenosine/S-adenosylhomocysteine deaminase: Q0Z83_040250.
- L-Homocysteine => L-Methionine. S-Methyl-L-methionine + L-Homocysteine <=> 2 L-Methionine (R11063, EC 2.1.1.10). Catalysed by homocysteine S-methyltransferase: mmuM (Q0Z83_047640).
- S-Inosyl-L-homocysteine => S-Adenosyl-L-homocysteine. S-Adenosyl-L-homocysteine + H2O <=> S-Inosyl-L-homocysteine + Ammonia (R00193, EC 3.5.4.28). Catalysed by 5-methylthioadenosine/S-adenosylhomocysteine deaminase: Q0Z83_040250.
- L-Homoserine => O-Acetyl-L-homoserine. Acetyl-CoA + L-Homoserine <=> CoA + O-Acetyl-L-homoserine (R01776, EC 2.3.1.31). Catalysed by homoserine O-acetyltransferase/O-succinyltransferase: Q0Z83_016770.
- O-Acetyl-L-homoserine => L-Homocysteine. O-Acetyl-L-homoserine + Hydrogen sulfide <=> L-Homocysteine + Acetate (R01287, EC 2.5.1.49). Catalysed by O-acetylhomoserine (thiol)-lyase: Q0Z83_016760.
- O-Acetyl-L-homoserine => L-Homocysteine. O-Acetyl-L-homoserine + Thiosulfate + Thioredoxin + H+ <=> L-Homocysteine + Sulfite + Thioredoxin disulfide + Acetate (R02026). Catalysed by cystathionine gamma-synthase: Q0Z83_080030; O-acetylhomoserine (thiol)-lyase: Q0Z83_016760.
- O-Acetyl-L-homoserine => L-Cystathionine. O-Acetyl-L-homoserine + L-Cysteine <=> L-Cystathionine + Acetate (R03217, EC 2.5.1.48). Catalysed by cystathionine gamma-synthase: Q0Z83_080030.
- O-Succinyl-L-homoserine => 2-Oxobutanoate. O-Succinyl-L-homoserine + H2O <=> 2-Oxobutanoate + Succinate + Ammonia (R00999, EC 2.5.1.48). Catalysed by cystathionine gamma-synthase: Q0Z83_080030.
- 2-Oxobutanoate <=> (S)-2-Aminobutanoate. (S)-2-Aminobutanoate + 2-Oxoglutarate <=> 2-Oxobutanoate + L-Glutamate (R10991, EC 2.6.1.42). Catalysed by branched-chain amino acid aminotransferase: Q0Z83_098930, Q0Z83_067140.
- (S)-2-Aminobutanoate => gamma-L-Glutamyl-L-2-aminobutyrate. ATP + L-Glutamate + (S)-2-Aminobutanoate <=> ADP + Orthophosphate + gamma-L-Glutamyl-L-2-aminobutyrate (R10993, EC 6.3.2.2). Catalysed by glutamate---cysteine ligase: egtA_2 (Q0Z83_108330), egtA_1 (Q0Z83_062370).
- O-Succinyl-L-homoserine => L-Homocysteine. O-Succinyl-L-homoserine + Hydrogen sulfide <=> L-Homocysteine + Succinate (R01288, EC 2.5.1.48). Catalysed by cystathionine gamma-synthase: Q0Z83_080030.
- L-Cysteine <=> Pyruvate. L-Cysteine + H2O <=> Hydrogen sulfide + Pyruvate + Ammonia (R00782, EC 4.4.1.1, 4.4.1.13). Catalysed by cystathionine gamma-lyase: Q0Z83_099260; cysteine-S-conjugate beta-lyase: Q0Z83_036260, Q0Z83_053870.
- Mercaptopyruvate => Pyruvate. Mercaptopyruvate + Thioredoxin <=> Hydrogen sulfide + Pyruvate + Thioredoxin disulfide (R03105, EC 2.8.1.2). Catalysed by thiosulfate/3-mercaptopyruvate sulfurtransferase: Q0Z83_087960, Q0Z83_092720, Q0Z83_082190.
- D-Cysteine => Pyruvate. D-Cysteine + H2O <=> Hydrogen sulfide + Ammonia + Pyruvate (R01874, EC 4.4.1.15). Catalysed by D-cysteine desulfhydrase: Q0Z83_024370.
- L-Cystine => Thiocysteine. L-Cystine + H2O <=> Pyruvate + Ammonia + Thiocysteine (R02408, EC 4.4.1.1, 4.4.1.13). Catalysed by cystathionine gamma-lyase: Q0Z83_099260; cysteine-S-conjugate beta-lyase: Q0Z83_036260, Q0Z83_053870.
- L-Serine => Dehydroalanine. L-Serine <=> Dehydroalanine + H2O (R00590, EC 4.3.1.17). Catalysed by L-serine dehydratase: Q0Z83_011850, Q0Z83_068300.
- O-Phospho-L-serine <=> 3-Phosphonooxypyruvate. O-Phospho-L-serine + 2-Oxoglutarate <=> 3-Phosphonooxypyruvate + L-Glutamate (R04173, EC 2.6.1.52). Catalysed by phosphoserine aminotransferase: serC (Q0Z83_084280).
- 3-Phosphonooxypyruvate <=> 3-Phospho-D-glycerate. 3-Phospho-D-glycerate + NAD+ <=> 3-Phosphonooxypyruvate + NADH + H+ (R01513, EC 1.1.1.95). Catalysed by D-3-phosphoglycerate dehydrogenase / 2-oxoglutarate reductase: serA_2 (Q0Z83_098790), serA_1 (Q0Z83_077280).
- O-Phospho-L-serine => L-Cysteine. O-Phospho-L-serine + Hydrogen sulfide <=> L-Cysteine + Orthophosphate (R07274, EC 2.5.1.47). Catalysed by cysteine synthase: Q0Z83_085950, cysK.
- 1-Aminocyclopropane-1-carboxylate => 2-Oxobutanoate. 1-Aminocyclopropane-1-carboxylate + H2O <=> 2-Oxobutanoate + Ammonia (R00997, EC 3.5.99.7). Catalysed by 1-aminocyclopropane-1-carboxylate deaminase: Q0Z83_068450.
- O-Acetyl-L-serine => S-Sulfo-L-cysteine. O-Acetyl-L-serine + Thiosulfate <=> S-Sulfo-L-cysteine + Acetate (R03132, EC 2.5.1.144). Catalysed by S-sulfo-L-cysteine synthase (O-acetyl-L-serine-dependent): Q0Z83_048280.
- (2R)-3-Sulfolactate <=> 3-Sulfopyruvate. (2R)-3-Sulfolactate + NAD+ <=> 3-Sulfopyruvate + NADH + H+ (R07136, EC 1.1.1.37). Catalysed by malate dehydrogenase: mdh (Q0Z83_080770).

Modules complete in this genome
- Cysteine biosynthesis, serine => cysteine (M00021)
- Methionine degradation (M00035)
- Cysteine biosynthesis, homocysteine + serine => cysteine (M00338)
- Methionine biosynthesis, aspartate => homoserine => methionine (M00017)
